Fluorobenzoate degradation - Serratia inhibens
KEGG pathway sply00364
Organism: Serratia inhibens (Prokaryotes > Bacteria > Enterobacteria > Serratia)
Projected from a reference pathway through KEGG orthologs, so not all of it need apply to this organism.
Class: Metabolism > Xenobiotics biodegradation and metabolism

## Reactions
  5-Fluoromuconolactone => 2-Maleylacetate. 5-Fluoromuconolactone + H2O <=> 2-Maleylacetate + Hydrofluoric acid (R08120, EC 3.1.1.45). Catalysed by carboxymethylenebutenolidase: clcD (Q5A_001090).
  4-Fluoromuconolactone => 2-Maleylacetate. 4-Fluoromuconolactone + H2O <=> 2-Maleylacetate + Hydrofluoric acid (R08121, EC 3.1.1.45). Catalysed by carboxymethylenebutenolidase: clcD.
